One subsystem of AGORA2 Bacillus licheniformis ERR2221106, a genome-scale metabolic model of Bacillus licheniformis ERR2221106, version 2.01: 5 reactions and 7 genes.

reaction | equation | compartment | EC | gene rule | PMID
3,4-dihydroxyphenylacetate 2,3-dioxygenase | (3,4-dihydroxyphenyl)acetate + O2 => 5-Carboxymethyl-2-hydroxymuconate semialdehyde + H+ | cytosol | 1.13.11.15 | ERR2221106.contigs.RAST.CDS.2970 | -
4 carboxy 2 hydroxymuconate 6 semialdehyde dehydrogenase | 5-Carboxymethyl-2-hydroxymuconate semialdehyde + H2O + NAD+ => 5-Carboxymethyl-2-hydroxymuconate + 2 H+ + NADH | cytosol | 1.1.1.312 | ERR2221106.contigs.RAST.CDS.2967 | -
prephenate dehydrogenase | NAD+ + Prephenate => 3-(4-hydroxyphenyl)pyruvate + CO2 + NADH | cytosol | 1.3.1.12 | ERR2221106.contigs.RAST.CDS.1423 | -
Tyrosine Transaminase | 2-Oxoglutarate + L-tyrosine <=> 3-(4-hydroxyphenyl)pyruvate + L-glutamate | cytosol | 2.6.1.1, 2.6.1.5, 2.6.1.57, 2.6.1.9 | (ERR2221106.contigs.RAST.CDS.1745 or ERR2221106.contigs.RAST.CDS.866 or ERR2221106.contigs.RAST.CDS.1450) or (ERR2221106.contigs.RAST.CDS.1422 and ERR2221106.contigs.RAST.CDS.1422) | -
PrephenateNADP+ oxidoreductase(decarboxylating) | NADP+ + Prephenate => 3-(4-hydroxyphenyl)pyruvate + CO2 + NADPH | cytosol | 1.3.1.13 | ERR2221106.contigs.RAST.CDS.1423 | -

Subsystem: Tyrosine metabolism